LPS core biosynthesis in Candidatus Hamiltonella defensa 5AT (Acyrthosiphon pisum)

Class: Bacterial outer membrane biogenesis. Proteins placed by automatic annotation (unreviewed entries).

Member: D-glycero-beta-D-manno-heptose 1-phosphate adenylyltransferase (EC 2.7.7.70); D-glycero-beta-D-manno-heptose-7-phosphate kinase (EC 2.7.1.167). Genes: rfaE (HDEF_0794, C4K4M8)
  D-glycero-beta-D-manno-heptose 1-phosphate + ATP + H(+) = ADP-D-glycero-beta-D-manno-heptose + diphosphate [RHEA:27465]
  D-glycero-beta-D-manno-heptose 7-phosphate + ATP = D-glycero-beta-D-manno-heptose 1,7-bisphosphate + ADP + H(+) [RHEA:27473]
Member: lipid IVA 3-deoxy-D-manno-octulosonic acid transferase (EC 2.4.99.12); (Kdo)-lipid IVA 3-deoxy-D-manno-octulosonic acid transferase (EC 2.4.99.13). Genes: kdtA (HDEF_1810, C4K762)
  lipid IVA (E. coli) + CMP-3-deoxy-beta-D-manno-octulosonate = alpha-Kdo-(2->6)-lipid IVA (E. coli) + CMP + H(+) [RHEA:28066]
  alpha-Kdo-(2->6)-lipid IVA (E. coli) + CMP-3-deoxy-beta-D-manno-octulosonate = alpha-Kdo-(2->4)-alpha-Kdo-(2->6)-lipid IVA (E. coli) + CMP + H(+) [RHEA:28062]
